Organism: Capsicum annuum
Source: MapMan bin assignment (PLAZA 5.0)

Genes assigned to this bin (3):
- CAN.G167.12
- CAN.G1209.41
- CAN.G223.1

MapMan bin: Amino acid metabolism > biosynthesis > shikimate family > shikimate pathway > 3-dehydroquinate dehydratase and shikimate dehydrogenase
Identifier: 4.1.5.1.3
Parent bin: Amino acid metabolism > biosynthesis > shikimate family > shikimate pathway
